Organism: Panicum virgatum
Source: PlantRegMap (part 10 of 14)

Genes with the motif in their promoter, continued:
Pavir.1NG124400, Pavir.8KG231900, Pavir.8KG257900, Pavir.5KG305400, Pavir.J186300, Pavir.7NG047000, Pavir.1NG164100, Pavir.8NG026900, Pavir.9KG177500, Pavir.2KG451800, Pavir.3KG570300, Pavir.4KG316600, Pavir.J224000, Pavir.4NG311900, Pavir.7KG364100, Pavir.1NG510700, Pavir.1KG141000, Pavir.J477000, Pavir.J451800, Pavir.4KG389100, Pavir.7NG262000, Pavir.6NG115000, Pavir.2KG490100, Pavir.9NG170200, Pavir.9KG497000,
Pavir.9NG410800, Pavir.1NG202700, Pavir.5NG404300, Pavir.9NG680500, Pavir.3NG183000, Pavir.2NG351500, Pavir.5NG449200, Pavir.9KG356000, Pavir.J766700, Pavir.6KG118700, Pavir.4KG330300, Pavir.2NG494100, Pavir.8KG017600, Pavir.7NG352500, Pavir.8KG363500, Pavir.2NG492300, Pavir.9NG398900, Pavir.3KG483100, Pavir.9NG018700, Pavir.9KG577100, Pavir.5KG772300, Pavir.2NG055900, Pavir.J452100, Pavir.9NG784500, Pavir.J684500,
Pavir.9NG076500, Pavir.5KG459400, Pavir.5KG723200, Pavir.4NG331300, Pavir.5KG654100, Pavir.1KG453400, Pavir.4KG368900, Pavir.J229800, Pavir.9NG782300, Pavir.6NG161500, Pavir.2KG085900, Pavir.5KG715100, Pavir.9KG126000, Pavir.1NG318700, Pavir.5KG600300, Pavir.1KG553300, Pavir.5NG143700, Pavir.8KG028700, Pavir.J046800, Pavir.4KG196900, Pavir.6NG327100, Pavir.J519500, Pavir.7KG153400, Pavir.6KG127700, Pavir.9KG279500,
Pavir.8KG134400, Pavir.J311200, Pavir.7KG204500, Pavir.4KG089300, Pavir.1NG062300, Pavir.8NG012700, Pavir.3KG091700, Pavir.7NG381800, Pavir.1KG350900, Pavir.9KG057100, Pavir.2KG540600, Pavir.7NG193200, Pavir.9NG498900, Pavir.3KG281800, Pavir.J646100, Pavir.3NG093000, Pavir.2KG075800, Pavir.4NG140000, Pavir.2NG170600, Pavir.9KG600500, Pavir.6KG314100, Pavir.3KG321200, Pavir.7KG004400, Pavir.5KG485000, Pavir.2KG162800,
Pavir.J403700, Pavir.2NG371600, Pavir.4KG097000, Pavir.9NG251100, Pavir.1NG304900, Pavir.4KG062100, Pavir.9NG113900, Pavir.8NG189100, Pavir.3KG062600, Pavir.2NG333700, Pavir.8KG380300, Pavir.7KG280400, Pavir.7KG072500, Pavir.1KG283700, Pavir.6KG241200, Pavir.6KG131200, Pavir.5KG342300, Pavir.3KG011600, Pavir.2NG210300, Pavir.5NG171600, Pavir.9KG075000, Pavir.8NG285800, Pavir.7KG117000, Pavir.6NG178600, Pavir.5NG086700,
Pavir.J667500, Pavir.6NG359200, Pavir.9NG733800, Pavir.4NG148500, Pavir.J747000, Pavir.2KG003400, Pavir.2KG505700, Pavir.5KG503100, Pavir.8KG321600, Pavir.3NG052700, Pavir.1NG120400, Pavir.8NG241200, Pavir.6KG124200, Pavir.5NG562300, Pavir.7KG307800, Pavir.8NG285500, Pavir.4NG113700, Pavir.3KG447600, Pavir.6KG039500, Pavir.1KG293400, Pavir.9KG323800, Pavir.6NG295700, Pavir.3KG436200, Pavir.9KG545000, Pavir.2KG503800,
Pavir.J774300, Pavir.9NG012600, Pavir.8KG060100, Pavir.1KG166500, Pavir.9NG117700, Pavir.2KG257200, Pavir.8KG023100, Pavir.1KG110700, Pavir.6NG036100, Pavir.9KG595500, Pavir.8KG252700, Pavir.2NG399600, Pavir.2NG417700, Pavir.3KG444000, Pavir.9NG791300, Pavir.7KG418900, Pavir.9NG376600, Pavir.9KG620300, Pavir.5KG454400, Pavir.6NG346200, Pavir.1NG467900, Pavir.8KG303600, Pavir.5KG585800, Pavir.5KG019600, Pavir.5KG777600,
Pavir.3KG537800, Pavir.5KG433100, Pavir.3KG426600, Pavir.1KG292700, Pavir.9NG377200, Pavir.1KG209600, Pavir.6KG251400, Pavir.7NG008300, Pavir.5NG227500, Pavir.1KG315400, Pavir.2KG278900, Pavir.5NG457200, Pavir.6KG212700, Pavir.2KG464600, Pavir.1NG421500, Pavir.8NG109800, Pavir.1NG555500, Pavir.2NG494700, Pavir.7NG170100, Pavir.6NG091200, Pavir.7KG061600, Pavir.9NG228700, Pavir.1NG553400, Pavir.J775300, Pavir.1KG228100,
Pavir.8KG148400, Pavir.1KG088700, Pavir.4KG152600, Pavir.2NG232800, Pavir.2NG060000, Pavir.6KG141800, Pavir.4NG139400, Pavir.2KG209900, Pavir.J305500, Pavir.5KG708500, Pavir.8NG295000, Pavir.7KG123300, Pavir.5KG307200, Pavir.5NG261300, Pavir.9KG597400, Pavir.1KG529600, Pavir.7KG292200, Pavir.1KG083400, Pavir.4NG152200, Pavir.9NG483800, Pavir.6NG297500, Pavir.5NG149000, Pavir.3KG529000, Pavir.3KG419700, Pavir.J043100,
Pavir.5NG288100, Pavir.3NG298500, Pavir.6KG116200, Pavir.9KG621200, Pavir.8NG279400, Pavir.2KG274600, Pavir.2NG401200, Pavir.5KG437100, Pavir.9KG625300, Pavir.9KG059600, Pavir.8NG355800, Pavir.9KG176300, Pavir.3NG231200, Pavir.8NG113700, Pavir.8KG255300, Pavir.9NG119500, Pavir.1KG050400, Pavir.4NG176400, Pavir.2NG555500, Pavir.J732800, Pavir.9NG339200, Pavir.3KG105600, Pavir.5KG404500, Pavir.7KG258400, Pavir.4NG274400,
Pavir.2NG294000, Pavir.9KG103000, Pavir.4KG245900, Pavir.8NG010300, Pavir.5NG194200, Pavir.7KG248500, Pavir.7NG224700, Pavir.1KG541600, Pavir.4NG065900, Pavir.8KG015600, Pavir.1NG430800, Pavir.9NG557200, Pavir.7KG416100, Pavir.7NG177200, Pavir.3NG151900, Pavir.4KG248100, Pavir.1NG542000, Pavir.3KG080900, Pavir.8KG351300, Pavir.4NG057400, Pavir.8NG138400, Pavir.8NG294500, Pavir.9KG092400, Pavir.3NG313600, Pavir.8NG280100,
Pavir.9NG243700, Pavir.6KG150800, Pavir.5NG644200, Pavir.8KG281700, Pavir.4KG001100, Pavir.9KG457400, Pavir.5KG544800, Pavir.J726900, Pavir.9KG168900, Pavir.3KG258900, Pavir.9KG496000, Pavir.5NG175600, Pavir.3KG170700, Pavir.1NG060000, Pavir.5NG067700, Pavir.6NG071700, Pavir.8KG033500, Pavir.7NG147100, Pavir.2NG367300, Pavir.4KG148400, Pavir.4KG140000, Pavir.8KG376900, Pavir.9NG758300, Pavir.J783500, Pavir.6NG231600,
Pavir.6KG303400, Pavir.9NG103900, Pavir.9NG810700, Pavir.9NG679900, Pavir.7KG376700, Pavir.9KG437700, Pavir.9KG639500, Pavir.5KG346400, Pavir.1NG205600, Pavir.8KG262800, Pavir.5NG424400, Pavir.8NG237600, Pavir.8KG058900, Pavir.4KG387400, Pavir.3NG206000, Pavir.8KG321800, Pavir.1KG103600, Pavir.3KG381500, Pavir.1KG519500, Pavir.1KG365800, Pavir.4KG007300, Pavir.7KG173700, Pavir.9KG611300, Pavir.4NG258700, Pavir.1NG327500,
Pavir.6NG231900, Pavir.6NG011600, Pavir.9NG442300, Pavir.6NG104800, Pavir.6KG322400, Pavir.5NG012600, Pavir.2KG210800, Pavir.4NG181600, Pavir.4KG194500, Pavir.3KG285600, Pavir.1NG273300, Pavir.8KG106300, Pavir.9NG437700, Pavir.6KG025500, Pavir.3NG081800, Pavir.5NG063800, Pavir.3NG278300, Pavir.6KG208600, Pavir.5KG086700, Pavir.8NG254300, Pavir.9KG649200, Pavir.8KG064100, Pavir.1KG544100, Pavir.5NG601800, Pavir.9NG414400,
Pavir.9KG185200, Pavir.4KG191400, Pavir.5KG715300, Pavir.2KG072600, Pavir.5NG016900, Pavir.4KG264300, Pavir.7NG005100, Pavir.2KG071900, Pavir.J751300, Pavir.5NG602400, Pavir.6KG186900, Pavir.7KG279200, Pavir.6KG111300, Pavir.6KG210000, Pavir.7NG139800, Pavir.7NG282100, Pavir.4KG260100, Pavir.1NG516000, Pavir.4NG202900, Pavir.3KG499500, Pavir.5KG154100, Pavir.6NG284200, Pavir.5NG582600, Pavir.8NG018800, Pavir.1KG139600,
Pavir.3KG576700, Pavir.5NG341800, Pavir.5KG626400, Pavir.1KG089700, Pavir.3NG101300, Pavir.6KG263400, Pavir.5KG113000, Pavir.J693200, Pavir.7KG004600, Pavir.7NG017600, Pavir.8KG174800, Pavir.9KG544800, Pavir.4KG036300, Pavir.6NG305700, Pavir.2KG454600, Pavir.J547200, Pavir.2KG000700, Pavir.2NG617200, Pavir.6KG368200, Pavir.7KG143400, Pavir.5NG453900, Pavir.7KG404000, Pavir.2NG479600, Pavir.2NG294700, Pavir.4KG392200,
Pavir.6KG031700, Pavir.7KG299900, Pavir.2NG019000, Pavir.5KG093500, Pavir.J203300, Pavir.5NG031000, Pavir.5NG427800, Pavir.5NG375600, Pavir.5NG028100, Pavir.9KG149800, Pavir.9KG124600, Pavir.8KG308800, Pavir.4KG220100, Pavir.6NG186000, Pavir.7KG376000, Pavir.2KG175500, Pavir.3NG116900, Pavir.7NG127800, Pavir.6KG032700, Pavir.9NG166700, Pavir.2NG069300, Pavir.6KG399800, Pavir.7KG341500, Pavir.8NG288600, Pavir.9NG694600,
Pavir.9NG251700, Pavir.1KG036200, Pavir.5NG571000, Pavir.4NG014100, Pavir.5NG145800, Pavir.9KG635800, Pavir.2NG304500, Pavir.7NG436500, Pavir.9NG043300, Pavir.4KG206200, Pavir.4KG030200, Pavir.2NG249500, Pavir.J355200, Pavir.5NG578800, Pavir.9KG114000, Pavir.7NG207300, Pavir.7NG017500, Pavir.7KG077100, Pavir.2KG541700, Pavir.J470300, Pavir.4KG365100, Pavir.8NG300900, Pavir.9NG416900, Pavir.2KG153800, Pavir.3KG046000,
Pavir.3KG284900, Pavir.J338200, Pavir.2NG240100, Pavir.7NG068800, Pavir.J123200, Pavir.7NG386000, Pavir.9NG040700, Pavir.4NG135100, Pavir.3KG568000, Pavir.4NG100400, Pavir.9NG736200, Pavir.6KG379800, Pavir.5NG022800, Pavir.9NG339800, Pavir.J775800, Pavir.1NG208600, Pavir.2NG158500, Pavir.1KG095700, Pavir.7KG274800, Pavir.8NG072800, Pavir.5KG032800, Pavir.9NG593000, Pavir.9NG633900, Pavir.5KG567800, Pavir.8KG218700,
Pavir.5KG157100, Pavir.8KG335100, Pavir.1KG021300, Pavir.1NG172000, Pavir.9NG227800, Pavir.2KG247300, Pavir.9NG102300, Pavir.J603200, Pavir.1NG304000, Pavir.6NG150100, Pavir.9NG373000, Pavir.1KG081600, Pavir.1NG114100, Pavir.5KG273000, Pavir.4KG335900, Pavir.3KG093400, Pavir.J407200, Pavir.J451500, Pavir.5NG608800, Pavir.9NG168700, Pavir.4KG047600, Pavir.5KG435000, Pavir.2KG530600, Pavir.1KG523700, Pavir.9KG413100,
Pavir.5KG085200, Pavir.2KG228000, Pavir.6NG247200, Pavir.2NG348400, Pavir.3NG097300, Pavir.7KG229500, Pavir.4KG315700, Pavir.8NG298700, Pavir.5NG416600, Pavir.5NG475700, Pavir.1NG141700, Pavir.6KG343500, Pavir.5KG534200, Pavir.5NG058800, Pavir.8NG242800, Pavir.4NG267400, Pavir.1NG047500, Pavir.6KG390400, Pavir.9KG035900, Pavir.1KG360400, Pavir.5KG474700, Pavir.7NG035900, Pavir.3NG027100, Pavir.6KG372100, Pavir.5NG300800,
Pavir.2KG364500, Pavir.6NG139000, Pavir.4KG220200, Pavir.7KG059000, Pavir.4KG056800, Pavir.J508700, Pavir.8KG301800, Pavir.J161600, Pavir.5KG616700, Pavir.2NG004300, Pavir.3KG130400, Pavir.6KG320400, Pavir.6NG105700, Pavir.3NG045200, Pavir.7NG074800, Pavir.4NG146700, Pavir.5NG384100, Pavir.4KG019400, Pavir.J435400, Pavir.J725500, Pavir.4KG202700, Pavir.5NG215000, Pavir.5NG547500, Pavir.5NG465000, Pavir.8KG149400,
Pavir.9KG205900, Pavir.5NG610700, Pavir.9NG405700, Pavir.8KG174300, Pavir.6KG386600, Pavir.5KG566000, Pavir.8KG215400, Pavir.6KG243700, Pavir.2KG502900, Pavir.4KG349100, Pavir.3NG115700, Pavir.9NG708100, Pavir.6NG219900, Pavir.8KG299400, Pavir.6KG231300, Pavir.9NG469700, Pavir.6KG185900, Pavir.2NG033600, Pavir.5NG542300, Pavir.J121300, Pavir.4KG330400, Pavir.2NG497800, Pavir.9KG342700, Pavir.5KG652100, Pavir.3KG252700,
Pavir.9KG497200, Pavir.3KG284200, Pavir.4KG389400, Pavir.9NG592900, Pavir.3KG077000, Pavir.9KG130800, Pavir.2KG269000, Pavir.8KG330100, Pavir.2KG154000, Pavir.2KG575100, Pavir.5NG093400, Pavir.1KG223400, Pavir.7KG357300, Pavir.9NG350100, Pavir.J145200, Pavir.3KG105800, Pavir.7KG026400, Pavir.2KG331100, Pavir.7KG432700, Pavir.2KG263200, Pavir.9NG229100, Pavir.6KG319700, Pavir.5NG381700, Pavir.2NG429700, Pavir.5NG207400,
Pavir.9NG134500, Pavir.8NG100500, Pavir.J005600, Pavir.7KG133800, Pavir.9NG681100, Pavir.3KG556000, Pavir.9NG820100, Pavir.2KG487300, Pavir.5KG126600, Pavir.5NG235900, Pavir.5KG637300, Pavir.2KG155400, Pavir.2KG193700, Pavir.2NG133900, Pavir.9KG440100, Pavir.4NG241200, Pavir.2NG245300, Pavir.1KG367200, Pavir.5KG134800, Pavir.5KG444800, Pavir.3KG274800, Pavir.7NG311100, Pavir.4KG198400, Pavir.1KG082600, Pavir.4NG332900,
Pavir.7NG148400, Pavir.3NG105500, Pavir.2NG612800, Pavir.9NG296300, Pavir.5KG712200, Pavir.2KG365900, Pavir.2NG544000, Pavir.1NG003800, Pavir.9KG539900, Pavir.9NG507300, Pavir.9NG042700, Pavir.J745100, Pavir.5NG520700, Pavir.2KG425200, Pavir.2KG011300, Pavir.9NG825400, Pavir.3NG222200, Pavir.5NG208900, Pavir.7NG399600, Pavir.3NG224800, Pavir.3KG309700, Pavir.6KG413000, Pavir.9KG303700, Pavir.3KG244900, Pavir.5KG607300,
Pavir.1NG305900, Pavir.9KG038200, Pavir.1NG472800, Pavir.8NG149200, Pavir.9NG432000, Pavir.6NG269000, Pavir.5KG169300, Pavir.1NG463700, Pavir.9KG504600, Pavir.3KG419300, Pavir.3NG117000, Pavir.7NG288700, Pavir.6NG140500, Pavir.5NG622400, Pavir.1KG005800, Pavir.8KG222200, Pavir.9NG164000, Pavir.9NG211300, Pavir.9NG632200, Pavir.8NG130200, Pavir.8NG234900, Pavir.2KG234500, Pavir.9NG132200, Pavir.9NG229500, Pavir.7KG026500,
Pavir.1NG419500, Pavir.6NG288700, Pavir.5NG534200, Pavir.9NG451200, Pavir.1NG091700, Pavir.5KG606000, Pavir.7KG205300, Pavir.6NG062300, Pavir.4NG086300, Pavir.6KG416600, Pavir.9KG082900, Pavir.5KG740500, Pavir.8KG242900, Pavir.1KG176600, Pavir.4NG287500, Pavir.9KG292700, Pavir.8NG118200, Pavir.J495400, Pavir.9KG634600, Pavir.J728700, Pavir.5KG300700, Pavir.5NG180500, Pavir.9KG028600, Pavir.1NG561400, Pavir.9NG112400,
Pavir.1KG029000, Pavir.6KG178100, Pavir.8KG159200, Pavir.1NG293900, Pavir.7KG129500, Pavir.6NG289800, Pavir.5KG617300, Pavir.5KG362900, Pavir.6NG188900, Pavir.2NG176600, Pavir.3KG526400, Pavir.2NG553700, Pavir.7KG434100, Pavir.9NG189100, Pavir.J415200, Pavir.8NG027800, Pavir.6NG144400, Pavir.9KG132400, Pavir.9KG146200, Pavir.9NG801900, Pavir.4KG077900, Pavir.9NG026000, Pavir.9KG632300, Pavir.3KG261000, Pavir.3KG168800,
Pavir.9NG115000, Pavir.3KG231700, Pavir.7KG020600, Pavir.9NG320400, Pavir.8NG255400, Pavir.7NG240000, Pavir.7NG448300, Pavir.6NG167800, Pavir.9KG239200, Pavir.6NG200700, Pavir.8KG052700, Pavir.8KG263000, Pavir.5KG273400, Pavir.5NG069100, Pavir.4NG284200, Pavir.J132100, Pavir.7NG429900, Pavir.9NG482400, Pavir.J162200, Pavir.4NG192000, Pavir.8KG183000, Pavir.1NG503700, Pavir.9NG160400, Pavir.3KG445300, Pavir.1NG513300,
Pavir.6NG056700, Pavir.1NG417400, Pavir.7NG165700, Pavir.6NG105600, Pavir.5NG105800, Pavir.7KG175400, Pavir.1NG418500, Pavir.8NG330300, Pavir.5KG011100, Pavir.5NG022700, Pavir.6NG069300, Pavir.5NG173100, Pavir.3NG296500, Pavir.4KG068500, Pavir.2NG186500, Pavir.2NG275000, Pavir.7NG337000, Pavir.5KG532300, Pavir.6KG130500, Pavir.2KG139700, Pavir.2KG475100, Pavir.8NG298400, Pavir.1KG193000, Pavir.2KG268900, Pavir.3KG366600,
Pavir.8NG152800, Pavir.2NG109400, Pavir.7NG269000, Pavir.3KG033000, Pavir.5KG416700, Pavir.5KG605900, Pavir.9NG793800, Pavir.7NG028100, Pavir.5NG289900, Pavir.2KG410900, Pavir.4KG358600, Pavir.1KG425700, Pavir.3KG487700, Pavir.6KG297200, Pavir.4KG174100, Pavir.8NG353400, Pavir.9NG144500, Pavir.5NG000500, Pavir.7NG162500, Pavir.1KG475800, Pavir.6NG314300, Pavir.9KG319600, Pavir.J684200, Pavir.1KG460200, Pavir.9KG497400,
Pavir.2NG134500, Pavir.2NG118200, Pavir.8KG288000, Pavir.9KG139500, Pavir.4NG042600, Pavir.3NG042500, Pavir.J131300, Pavir.7NG426100, Pavir.4KG196400, Pavir.2KG052300, Pavir.2NG625600, Pavir.6KG305500, Pavir.J531100, Pavir.3NG190900, Pavir.3KG404600, Pavir.9KG289800, Pavir.1NG013800, Pavir.6KG314500, Pavir.1NG556100, Pavir.7KG073900, Pavir.J542500, Pavir.5KG363500, Pavir.6KG409900, Pavir.1NG460000, Pavir.9KG375000,
Pavir.1KG070700, Pavir.9NG699900, Pavir.1KG057800, Pavir.6KG304800, Pavir.4KG044800, Pavir.5NG560200, Pavir.J274500, Pavir.4KG331500, Pavir.5KG701800, Pavir.2NG483500, Pavir.9NG293900, Pavir.2KG056400, Pavir.9KG082600, Pavir.5NG549800, Pavir.3KG559900, Pavir.4NG213200, Pavir.7NG072300, Pavir.6KG006800, Pavir.4KG385700, Pavir.9KG336300, Pavir.2KG407400, Pavir.9KG084400, Pavir.J158500, Pavir.5NG075800, Pavir.2KG504900,
Pavir.5NG176800, Pavir.3KG411300, Pavir.9KG074400, Pavir.5KG546700, Pavir.7NG134400, Pavir.J746300, Pavir.J654700, Pavir.2NG052300, Pavir.6KG300500, Pavir.5NG639300, Pavir.3NG124600, Pavir.2NG591100, Pavir.5NG398600, Pavir.5KG740000, Pavir.5NG601400, Pavir.7KG252000, Pavir.9NG830000, Pavir.3KG463500, Pavir.3KG001600, Pavir.4NG277400, Pavir.7NG423000, Pavir.2NG149900, Pavir.5KG574600, Pavir.1KG183200, Pavir.J380500,
Pavir.8KG132000, Pavir.7KG212200, Pavir.6KG068800, Pavir.7KG379800, Pavir.8NG274900, Pavir.5NG101000, Pavir.4KG313100, Pavir.6NG214200, Pavir.9KG299900, Pavir.1NG170300, Pavir.9NG264700, Pavir.2NG485400, Pavir.9NG567200, Pavir.9NG592600, Pavir.3KG087400, Pavir.4NG243000, Pavir.6KG320000, Pavir.1NG033800, Pavir.6KG296000, Pavir.1NG559100, Pavir.J178900, Pavir.1KG135200, Pavir.8NG347000, Pavir.5NG490700, Pavir.6NG252600,
Pavir.4KG366900, Pavir.9KG601700, Pavir.2NG642300, Pavir.J108000, Pavir.J496700, Pavir.5NG431900, Pavir.6KG316100, Pavir.J060000, Pavir.2KG356900, Pavir.5NG229200, Pavir.5NG284400, Pavir.3KG356600, Pavir.J474000, Pavir.6NG265700, Pavir.6NG180100, Pavir.2NG428000, Pavir.1KG530400, Pavir.8KG088300, Pavir.3KG294800, Pavir.J433900, Pavir.3KG013500, Pavir.1KG190700, Pavir.3NG197200, Pavir.6KG164900, Pavir.5KG085100,
Pavir.7KG195200, Pavir.J753800, Pavir.4KG041500, Pavir.1KG322700, Pavir.3NG284600, Pavir.9KG418600, Pavir.7NG017700, Pavir.7NG120100, Pavir.4KG395000, Pavir.6NG355200, Pavir.2NG599300, Pavir.1KG303500, Pavir.J278000, Pavir.9KG172900, Pavir.4KG110900, Pavir.6NG107900, Pavir.5KG152000, Pavir.J100100, Pavir.5NG305500, Pavir.9KG159200, Pavir.8KG289800, Pavir.2NG124000, Pavir.2NG070300, Pavir.6KG367100, Pavir.8NG008700,
Pavir.7KG166900, Pavir.8NG207700, Pavir.9KG220600, Pavir.5NG175700, Pavir.8KG236600, Pavir.1NG453700, Pavir.2NG301200, Pavir.J267600, Pavir.2NG499900, Pavir.J382600, Pavir.4KG346100, Pavir.J166800, Pavir.8KG362000, Pavir.7KG113900, Pavir.2NG419900, Pavir.1NG223200, Pavir.4NG290600, Pavir.2NG024100, Pavir.7NG196700, Pavir.2KG441800, Pavir.4KG389200, Pavir.1NG468000, Pavir.7NG198200, Pavir.4KG305400, Pavir.9KG520800,
Pavir.5NG551300, Pavir.5KG030000, Pavir.8KG077900, Pavir.5KG506200, Pavir.9KG158900, Pavir.2KG563000, Pavir.6KG219800, Pavir.5NG476900, Pavir.5NG416000, Pavir.5KG418600, Pavir.6KG082300, Pavir.5KG608800, Pavir.2NG210500, Pavir.J112100, Pavir.3KG447700, Pavir.9NG836200, Pavir.1KG522800, Pavir.2KG250100, Pavir.5KG192100, Pavir.1KG222900, Pavir.6KG320700, Pavir.2KG136300, Pavir.4KG232800, Pavir.6KG090600, Pavir.J721200,
Pavir.5KG004100, Pavir.3KG011100, Pavir.J771700, Pavir.9NG264000, Pavir.5KG757300, Pavir.2KG502200, Pavir.6KG149700, Pavir.6KG023400, Pavir.7KG130800, Pavir.3KG322600, Pavir.1KG441700, Pavir.9KG322800, Pavir.6KG092800, Pavir.9NG730200, Pavir.2KG319700, Pavir.2KG586000, Pavir.7NG231500, Pavir.5NG297000, Pavir.9NG182600, Pavir.1KG262300, Pavir.7NG201700, Pavir.9KG411500, Pavir.4KG260500, Pavir.4KG267700, Pavir.J779000,
Pavir.7NG389500, Pavir.8KG325700, Pavir.2NG510800, Pavir.5NG103400, Pavir.2KG136400, Pavir.4KG309600, Pavir.5KG318400, Pavir.1KG003000, Pavir.7KG062600, Pavir.9NG494500, Pavir.2KG101800, Pavir.8NG182100, Pavir.2KG190300, Pavir.5NG625900, Pavir.4NG026800, Pavir.8NG075900, Pavir.5NG159500, Pavir.9KG595100, Pavir.4NG037300, Pavir.6NG025300, Pavir.6KG199000, Pavir.8KG008800, Pavir.6KG404800, Pavir.2KG580400, Pavir.7NG167100,
Pavir.2NG248200, Pavir.6KG213900, Pavir.J098400, Pavir.3KG523200, Pavir.J110500, Pavir.J712900, Pavir.7NG086400, Pavir.7NG270500, Pavir.1KG075400, Pavir.9NG695800, Pavir.J420400, Pavir.6NG279700, Pavir.9KG365000, Pavir.9KG220800, Pavir.2NG093600, Pavir.8KG315500, Pavir.7NG097100, Pavir.5NG606000, Pavir.2NG182800, Pavir.2NG451200, Pavir.5NG514200, Pavir.4KG346200, Pavir.9NG557900, Pavir.4KG195400, Pavir.2KG272300,
Pavir.9KG359200, Pavir.9KG394700, Pavir.2KG591300, Pavir.8KG235900, Pavir.2NG156000, Pavir.3KG334400, Pavir.9NG108000, Pavir.1NG157800, Pavir.7NG048100, Pavir.2NG391700, Pavir.9KG446900, Pavir.6NG035500, Pavir.9KG211200, Pavir.1KG532200, Pavir.9NG269300, Pavir.9KG214000, Pavir.8NG176000, Pavir.3KG442900, Pavir.1KG415600, Pavir.5NG642000, Pavir.3NG148600, Pavir.5NG067500, Pavir.2NG213600, Pavir.8NG156800, Pavir.1NG266800,
Pavir.8NG301500, Pavir.7NG205300, Pavir.2NG253300, Pavir.2NG271800, Pavir.1KG053100, Pavir.2NG409100, Pavir.5KG388900, Pavir.3KG082600, Pavir.J206600, Pavir.J448200, Pavir.6KG352600, Pavir.1KG299200, Pavir.3KG356200, Pavir.2NG432900, Pavir.8KG271500, Pavir.J779400, Pavir.J472500, Pavir.8KG365400, Pavir.1KG329300, Pavir.2NG559700, Pavir.4KG020100, Pavir.9KG072200, Pavir.5KG537400, Pavir.1NG306400, Pavir.9KG473300,
Pavir.3NG263100, Pavir.8KG129700, Pavir.7KG040600, Pavir.7KG127400, Pavir.9KG314000, Pavir.9NG056300, Pavir.7NG010400, Pavir.J187500, Pavir.J371200, Pavir.3NG110400, Pavir.9NG016800, Pavir.6KG292000, Pavir.3NG297200, Pavir.2KG549200, Pavir.9NG778300, Pavir.8NG243800, Pavir.3KG510200, Pavir.9KG579700, Pavir.3NG091400, Pavir.4NG275300, Pavir.1KG358900, Pavir.2NG593800, Pavir.6KG260500, Pavir.9NG026100, Pavir.3NG290200,
Pavir.7KG112200, Pavir.5KG371500, Pavir.1NG075400, Pavir.2KG295900, Pavir.1NG427300, Pavir.7NG332000, Pavir.1KG418700, Pavir.2KG138800, Pavir.5NG548800, Pavir.5KG232500, Pavir.7KG316700, Pavir.J750800, Pavir.1KG403700, Pavir.1NG360400, Pavir.9NG819400, Pavir.8NG225900, Pavir.7NG435400, Pavir.2NG544700, Pavir.1NG244400, Pavir.7KG160600, Pavir.7KG110400, Pavir.9NG390600, Pavir.4NG104100, Pavir.9KG445800, Pavir.1KG541700,
Pavir.3NG201200, Pavir.4KG092100, Pavir.3KG389400, Pavir.J613900, Pavir.3KG016500, Pavir.6NG176600, Pavir.5NG407000, Pavir.6KG205900, Pavir.7NG340500, Pavir.7NG057600, Pavir.1NG508000, Pavir.1KG474400, Pavir.5KG572000, Pavir.3KG530700, Pavir.9KG097100, Pavir.9NG852700, Pavir.6NG230500, Pavir.1KG429400, Pavir.3KG032100, Pavir.1KG048200, Pavir.3KG370900, Pavir.1KG022300, Pavir.9KG439300, Pavir.8KG352600, Pavir.6KG001300,
Pavir.4KG358200, Pavir.7NG098900, Pavir.6NG114500, Pavir.6KG416800, Pavir.J612400, Pavir.J310400, Pavir.4KG247900, Pavir.6NG288600, Pavir.9NG520100, Pavir.7NG127300, Pavir.2NG579500, Pavir.3KG362000, Pavir.3KG017200, Pavir.5KG177800, Pavir.4KG279600, Pavir.9KG550600, Pavir.5NG488900, Pavir.9NG621500, Pavir.9NG681200, Pavir.5NG602800, Pavir.2NG493200, Pavir.2KG453400, Pavir.2KG472700, Pavir.9NG658300, Pavir.7NG126300,
Pavir.1NG127100, Pavir.5NG106300, Pavir.2NG526200, Pavir.5NG381600, Pavir.5KG300500, Pavir.4NG043900, Pavir.9NG277700, Pavir.9KG495700, Pavir.3KG498800, Pavir.3KG298200, Pavir.J106600, Pavir.2NG554600, Pavir.9KG472400, Pavir.2NG508500, Pavir.1NG474100, Pavir.1NG042600, Pavir.3KG179500, Pavir.4KG214100, Pavir.6NG066400, Pavir.9KG556400, Pavir.8KG343800, Pavir.7NG217200, Pavir.6KG109100, Pavir.2NG393800, Pavir.9NG135600,
Pavir.5KG769600, Pavir.9KG273700, Pavir.3NG070800, Pavir.4KG154800, Pavir.2KG504000, Pavir.9KG456600, Pavir.1NG205900, Pavir.1NG558500, Pavir.6NG092400, Pavir.1KG087600, Pavir.9NG361600, Pavir.9NG580500, Pavir.2NG392400, Pavir.4KG409800, Pavir.6KG023300, Pavir.4NG227200, Pavir.6NG269500, Pavir.J459600, Pavir.J579100, Pavir.9NG818600, Pavir.9KG178600, Pavir.3KG517600, Pavir.3KG081100, Pavir.5KG432500, Pavir.7KG405900,
Pavir.2NG448100, Pavir.J215100, Pavir.3KG418700, Pavir.7KG116600, Pavir.5KG186000, Pavir.J385500, Pavir.1KG097200, Pavir.7KG163400, Pavir.2KG566100, Pavir.9KG415900, Pavir.3KG466500, Pavir.2KG471800, Pavir.2NG572900, Pavir.5NG350200, Pavir.6KG046700, Pavir.1NG491500, Pavir.5NG255800, Pavir.2NG404800, Pavir.7KG289100, Pavir.J697600, Pavir.5NG229800, Pavir.2KG124900, Pavir.6NG341600, Pavir.6NG352900, Pavir.5KG567600,
Pavir.7NG299200, Pavir.7NG219100, Pavir.9NG005100, Pavir.5KG497100, Pavir.3KG333600, Pavir.2KG228700, Pavir.8NG316800, Pavir.2KG091500, Pavir.5KG408900, Pavir.9NG294400, Pavir.1KG141700, Pavir.2NG058200, Pavir.9KG066300, Pavir.8KG191900, Pavir.J452500, Pavir.5NG160900, Pavir.7NG395600, Pavir.5KG070900, Pavir.J681200, Pavir.6NG225000, Pavir.3KG182100, Pavir.5NG173600, Pavir.1NG140900, Pavir.3NG295700, Pavir.8KG269900,
Pavir.7NG037000, Pavir.1NG038300, Pavir.8KG262700, Pavir.5NG418300, Pavir.4KG389900, Pavir.4KG068200, Pavir.2NG330000, Pavir.3KG559600, Pavir.6NG041000, Pavir.9NG641700, Pavir.2NG010200, Pavir.9KG276900, Pavir.2NG645500, Pavir.1NG439600, Pavir.9NG773400, Pavir.5KG458100, Pavir.9NG793000, Pavir.5KG357000, Pavir.2NG425500, Pavir.2NG469600, Pavir.4KG222700, Pavir.1KG068000, Pavir.5KG440500, Pavir.5KG504600, Pavir.5NG606600,
Pavir.4KG158300, Pavir.1NG558200, Pavir.4KG002200, Pavir.6KG341400, Pavir.5NG343600, Pavir.5NG441900, Pavir.2NG164700, Pavir.7KG019200, Pavir.J616700, Pavir.J694100, Pavir.9KG302200, Pavir.5KG392300, Pavir.4KG323900, Pavir.8NG333600, Pavir.6KG101800, Pavir.1KG499800, Pavir.6KG101000, Pavir.J294300, Pavir.3KG253100, Pavir.1NG106000, Pavir.7NG438900, Pavir.9NG220400, Pavir.1KG229400, Pavir.7NG219800, Pavir.3KG433700,
Pavir.2NG275500, Pavir.2NG090100, Pavir.1NG391400, Pavir.9NG734900, Pavir.5KG514100, Pavir.7KG303600, Pavir.1KG069400, Pavir.1KG425800, Pavir.5KG274600, Pavir.4KG343500, Pavir.9NG321600, Pavir.J510000, Pavir.3KG151100, Pavir.J051300, Pavir.4KG059900, Pavir.9NG514900, Pavir.7KG352200, Pavir.3NG048100, Pavir.2KG442000, Pavir.J431900, Pavir.7KG009600, Pavir.7KG210700, Pavir.2KG055700, Pavir.8KG395700, Pavir.9NG520200,
Pavir.7KG345700, Pavir.4KG179200, Pavir.4KG372300, Pavir.2NG173100, Pavir.6NG013700, Pavir.9NG833800, Pavir.4NG320000, Pavir.2KG185300, Pavir.5KG775200, Pavir.7NG286600, Pavir.J773200, Pavir.1NG387400, Pavir.6KG105200, Pavir.9NG245400, Pavir.4KG371700, Pavir.J735700, Pavir.J466600, Pavir.2NG299900, Pavir.5KG425200, Pavir.7KG380200, Pavir.9NG406900, Pavir.3NG098300, Pavir.4NG176700, Pavir.5KG639300, Pavir.3KG052100,
Pavir.1KG057600, Pavir.5NG439700, Pavir.9NG698100, Pavir.1KG557900, Pavir.5KG315600, Pavir.5NG240200, Pavir.2KG489100, Pavir.7NG426900, Pavir.9KG281400, Pavir.9KG371400, Pavir.1KG557300, Pavir.8KG375100, Pavir.5KG255500, Pavir.9NG518300, Pavir.9NG327500, Pavir.7NG201200, Pavir.9NG265100, Pavir.5KG164000, Pavir.6KG219600, Pavir.8KG289100, Pavir.1KG184800, Pavir.7KG212700, Pavir.J733900, Pavir.J085100, Pavir.J400800,
Pavir.4KG267800, Pavir.7KG225700, Pavir.9NG309600, Pavir.J247900, Pavir.5KG137100, Pavir.7NG185300, Pavir.1NG082100, Pavir.8KG285400, Pavir.1KG456200, Pavir.J485500, Pavir.2NG245500, Pavir.6NG143600, Pavir.3KG257800, Pavir.5NG628000, Pavir.1KG172800, Pavir.J441300, Pavir.5NG149300, Pavir.7KG150900, Pavir.7NG338400, Pavir.6NG204900, Pavir.1NG350500, Pavir.2NG446000, Pavir.2KG368500, Pavir.5KG282100, Pavir.2NG632200,
Pavir.2NG117400, Pavir.8KG387600, Pavir.2KG137000, Pavir.1NG365200, Pavir.2NG175500, Pavir.2NG632800, Pavir.9NG663900, Pavir.5KG517700, Pavir.6KG183500, Pavir.5NG120300, Pavir.1NG428000, Pavir.1NG227800, Pavir.9KG130200, Pavir.7KG071300, Pavir.9KG096900, Pavir.4NG206200, Pavir.7NG024500, Pavir.9KG001900, Pavir.5KG734500, Pavir.J583100, Pavir.2KG407800, Pavir.8KG137500, Pavir.J676700, Pavir.4NG143800, Pavir.5KG709900

Regulon: Pavir.7NG431600 targets
